(R)-pantothenate biosynthesis in Streptomyces botrytidirepellens

Class: Cofactor biosynthesis. Proteins placed by automatic annotation (unreviewed entries).

Sub-pathway: (R)-pantoate from 3-methyl-2-oxobutanoate
Step 1 of 2: 3-methyl-2-oxobutanoate hydroxymethyltransferase (EC 2.1.2.11). Genes: panB (EEJ42_36780, A0A3M8TW55)
  (6R)-5,10-methylene-5,6,7,8-tetrahydrofolate + 3-methyl-2-oxobutanoate + H2O = 2-dehydropantoate + (6S)-5,6,7,8-tetrahydrofolate [RHEA:11824]
Step 2 of 2: 2-dehydropantoate 2-reductase (EC 1.1.1.169). Genes: EEJ42_06720 (A0A3M8X143)
  (R)-pantoate + NADP(+) = 2-dehydropantoate + NADPH + H(+) [RHEA:16233]

Sub-pathway: (R)-pantothenate from (R)-pantoate and beta-alanine
Step 1 of 1: pantoate--beta-alanine ligase (AMP-forming) (EC 6.3.2.1). Genes: panC (EEJ42_37195, A0A3M8U1M9)
  (R)-pantoate + beta-alanine + ATP = (R)-pantothenate + AMP + diphosphate + H(+) [RHEA:10912]
